Alpha-ribazole biosynthesis in Mangrovibacter phragmitis

Class: Nucleoside biosynthesis. Proteins placed by automatic annotation (unreviewed entries).

Sub-pathway: alpha-ribazole from 5,6-dimethylbenzimidazole
Step 1 of 2: nicotinate-nucleotide--dimethylbenzimidazole phosphoribosyltransferase (EC 2.4.2.21). Genes: cobT (A9B99_03610, A0A1B7LA78)
  5,6-dimethylbenzimidazole + nicotinate beta-D-ribonucleotide = alpha-ribazole 5'-phosphate + nicotinate + H(+) [RHEA:11196]
